EMBL GEMs Paenibacillus oryzae 1DrF 4: Fatty acid synthesis
Organism: Paenibacillus oryzae 1DrF 4
5 reactions and 2 genes.
The model file names no subsystems; reactions are grouped by the subsystem or pathway that their identifiers have in BiGG, VMH, KEGG or MetaCyc, so a group may be only a fragment of its pathway.

1. Fatty acid biosynthesis (n-C10:0)
   Acetoacetyl-ACP + 11 H+ + 3 Malonyl-[acyl-carrier protein] + 8 NADPH => 3 Acyl carrier protein + 3 CO2 + Decanoyl-ACP (n-C10:0ACP) + 4 H2O + 8 NADP+  (cytosol)

2. Fatty acid biosynthesis (n-C12:0)
   Decanoyl-ACP (n-C10:0ACP) + 3 H+ + Malonyl-[acyl-carrier protein] + 2 NADPH => Acyl carrier protein + CO2 + Dodecanoyl-ACP (n-C12:0ACP) + H2O + 2 NADP+  (cytosol)

3. B-ketoacyl synthetase (octadecanoate), EC 2.3.1.41
   Acetyl-CoA + 23 H+ + 8 Malonyl-CoA + 16 NADPH => 8 CO2 + 9 CoA + 7 H2O + 16 NADP+ + Octadecanoate (n-C18:0)  (cytosol)
   Genes: WP_068686945.1 and WP_068686949.1

4. B-ketoacyl synthetase (n-C18:1)
   Acetyl-CoA + 22 H+ + 8 Malonyl-CoA + 15 NADPH => 8 CO2 + 9 CoA + 7 H2O + 15 NADP+ + Octadecenoate (n-C18:1)  (cytosol)
   Genes: WP_068686945.1 and WP_068686949.1

5. B-ketoacyl synthetase (n-C16:1)
   Acetyl-CoA + 19 H+ + 7 Malonyl-CoA + 13 NADPH => 7 CO2 + 8 CoA + 6 H2O + Hexadecenoate (n-C16:1) + 13 NADP+  (cytosol)
   Genes: WP_068686945.1 and WP_068686949.1